Pathway: Atrazine degradation - Mesorhizobium mediterraneum
KEGG pathway mmei00791
Organism: Mesorhizobium mediterraneum (Prokaryotes > Bacteria > Alphaproteobacteria > Mesorhizobium)
Genes are placed on KEGG's reference pathway by orthology. The organism may not use every step.
Class: Metabolism > Xenobiotics biodegradation and metabolism

## Reactions
* Urea => CO2. Urea + H2O <=> CO2 + 2 Ammonia (R00131, EC 3.5.1.5). Catalysed by urease subunit alpha: ureC (LRP31_02850); urease subunit beta: LRP31_02865; urease subunit gamma: LRP31_02880.
* Urea => Urea-1-carboxylate. ATP + Urea + HCO3- <=> ADP + Orthophosphate + Urea-1-carboxylate (R00774, EC 6.3.4.6). Catalysed by urea/guanidine carboxylase: LRP31_31090.
* Urea-1-carboxylate => CO2. Urea-1-carboxylate + H2O <=> 2 CO2 + 2 Ammonia (R00005, EC 3.5.1.54). Catalysed by allophanate hydrolase: atzF (LRP31_30425).
* Urea => HCO3-. Urea + 2 H2O <=> HCO3- + 2 Ammonia (R13420, EC 3.5.1.5). Catalysed by urease subunit alpha: ureC; urease subunit beta: LRP31_02865; urease subunit gamma: LRP31_02880.
* Biuret => Urea-1-carboxylate. Biuret + H2O <=> Urea-1-carboxylate + Ammonia (R05563, EC 3.5.1.84). Catalysed by biuret amidohydrolase: LRP31_30405, LRP31_05040, LRP31_30415.
* ATP + Guanidine + HCO3- <=> ADP + Orthophosphate + Carboxyguanidine (R13626, EC 6.3.4.26). Catalysed by urea/guanidine carboxylase: LRP31_31090.
